Riboflavin metabolism in Blautia intestinalis
Subsystem of 2763028.3 (emmamglass/ProbioticsAndWomensHealth), a genome-scale metabolic model of Blautia intestinalis. It holds 10 reactions and 12 genes.
The model file names no subsystems; reactions are grouped by the subsystem or pathway that their identifiers have in BiGG, VMH, KEGG or MetaCyc, so a group may be only a fragment of its pathway.
The model names genes by KEGG entries, such as hin:HI0944. These are probably homologs, not this organism's own genes.

reaction | equation | compartment | EC | gene rule | PMID
5-Amino-6-(5-Phosphoribitylamino)Uracil:Nadp+ 1'-Oxidoreductase | 5-Amino-6--5-phosphoribitylaminouracil + NADP <-> NADPH + H+ + 5-Amino-6--5-phosphoribosylaminouracil | cytosol | 1.1.1.193 | hin:HI0944 or rob:CK5_11510 | -
5-amino-6-(5-phosphoribitylamino)uracil phosphatase | H2O + 5-Amino-6--5-phosphoribitylaminouracil -> 4--1-D-Ribitylamino-5-aminouracil + Phosphate | cytosol | 3.1.3.-, 3.1.3.104 | jpo:G7058_09715 or bhk:B4U37_06930 or erm:EYR00_04730 or cdj:BFC22_05320 or bcoh:BC6307_04420 | -
5-amino-6-(D-ribitylamino)uracil butanedionetransferase | 4--1-D-Ribitylamino-5-aminouracil + 3-4-dihydroxy-2-butanone4-phosphate -> 2 H2O + Phosphate + H+ + 6-7-Dimethyl-8--1-D-ribityllumazine | cytosol | 2.5.1.78 | rho:RHOM_16825 | -
6,7-Dimethyl-8-(1-D-ribityl)lumazine:6,7-dimethyl-8-(1-D-ribityl) | 2 6-7-Dimethyl-8--1-D-ribityllumazine + H+ -> Riboflavin + 4--1-D-Ribitylamino-5-aminouracil | cytosol | 2.5.1.9 | rum:CK1_04880 | -
ATP:riboflavin 5'-phosphotransferase | ATP + Riboflavin <-> ADP + FMN | cytosol | 2.7.1.26 | sbr:SY1_23010 or rob:CK5_29800 | -
Fmn Hydrolase | H2O + FMN -> Riboflavin + Phosphate + H+ | cytosol | 3.1.3.-, 3.1.3.102, 3.1.3.2 | jpo:G7058_09715 or erm:EYR00_04730 or cdj:BFC22_05320 | -
ATP:FMN adenylyltransferase | ATP + FMN -> PPi + FAD | cytosol | 2.7.7.2 | sbr:SY1_23010 or rob:CK5_29800 | -
3,4-Dihydroxy-2-butanone 4-phosphate synthase | D-Ribulose5-phosphate -> 3-4-dihydroxy-2-butanone4-phosphate + Formate + H+ | cytosol | 4.1.99.12 | rho:RHOM_16830 | -
GTP 7,8-8,9-dihydrolase (diphosphate-forming) | 3 H2O + GTP -> PPi + Formate + 3 H+ + 2,5-Diamino-6-(5'-phosphoribosylamino)-4-pyrimidineone | cytosol | 3.5.4.25 | rho:RHOM_16830 | -
2,5-Diamino-6-hydroxy-4-(5-phosphoribosylamino)-pyrimidine 2-aminohydrolase | 2,5-Diamino-6-(5'-phosphoribosylamino)-4-pyrimidineone + H2O + H+ -> 5-Amino-6--5-phosphoribosylaminouracil + NH3 | cytosol | 3.5.4.26 | hin:HI0944 or rob:CK5_11510 | -